Organism: Homo sapiens
Evidence: text mining, prediction, high-throughput screens or automatic expansion of pathway diagrams; not curated as such by hand

Text-mined or predicted regulation:
- CDK1 (Cyclin-dependent kinase 1) acts on [this gene product] [NetworKIN; PMID 17570479]
- CDK2 (Cyclin-dependent kinase 2) acts on [this gene product] [NetworKIN; PMID 17570479]
- GSK3B (Glycogen synthase kinase-3 beta) acts on [this gene product] [NetworKIN; PMID 17570479]
- Transcription factors without a cited paper, each regulates transcription of [this gene product]: CEBPA, CTCF, EGR1, ETS1, FOS, GATA3, HNF4A, STAT1, TFAP2C, TP53 [PAZAR, DoRothEA confidence D]; FOXA1, GATA2 [PAZAR, ReMap, DoRothEA confidence B]; FOXA2, FOXK1, GATA1, HOXB13, IRF1, POU2F1, ZHX1, ZHX2 [ReMap, DoRothEA confidence D]; KMT2A [ARACNe-GTEx, ReMap, DoRothEA confidence C]; MITF [HOCOMOCO, PAZAR, DoRothEA confidence C]; PBX3, USF1 [ENCODE-proximal]
- Phosphorylation at Ser761 by CDK1 [KEA; PMID 17570479]
- Phosphorylation at Ser818 by CDK1 [KEA; PMID 17570479]; GSK3B [KEA; PMID 17570479]

Target: KDM6A
Identifier: O15550
Protein name: Lysine-specific demethylase 6A